Lipid metabolism > glycerolipid synthesis > phosphatidylserine
Arabidopsis thaliana, MapMan bin assignment (Mercator4 X4, Ensembl Plants 39)

Identifier: 5.2.4
Parent bin: Lipid metabolism > glycerolipid synthesis
Child terms with annotated genes: Lipid metabolism > glycerolipid synthesis > phosphatidylserine > base-exchange pathway (1)

Lipid metabolism > glycerolipid synthesis > phosphatidylserine > base-exchange pathway (1):
PSS1
